D-tagatose 6-phosphate degradation in Thermoflavimicrobium daqui

Class: Carbohydrate metabolism. Proteins placed by automatic annotation (unreviewed entries).

Sub-pathway: D-glyceraldehyde 3-phosphate and glycerone phosphate from D-tagatose 6-phosphate
Step 1 of 2: tagatose-6-phosphate kinase (EC 2.7.1.144). Genes: pfkB (DL897_16440, A0A364K170), rbsK (DL897_10130, A0A364K4I9)
  D-tagatofuranose 6-phosphate + ATP = D-tagatofuranose 1,6-bisphosphate + ADP + H(+) [RHEA:12420]
